Fatty Acid Metabolism in Phycicoccus cremeus CGMCC 1 6963
Subsystem of EMBL GEMs Phycicoccus cremeus CGMCC 1 6963, a genome-scale metabolic model of Phycicoccus cremeus CGMCC 1 6963. It holds 6 reactions and 4 genes.
The model file names no subsystems; reactions are grouped by the subsystem or pathway that their identifiers have in BiGG, VMH, KEGG or MetaCyc, so a group may be only a fragment of its pathway.

1. Palmitoyl CoA desaturase  n C160CoA   n C161CoA (DESAT16), EC 1.14.19.1
   H+ + Nicotinamide adenine dinucleotide phosphate - reduced + O2 + Palmitoyl-CoA (n-C16:0CoA) → 2 H2O + Hexadecenoyl-CoA (n-C16:1CoA) + Nicotinamide adenine dinucleotide phosphate  (cytosol)
   Genes: WP_091758931.1

2. Stearoyl CoA desaturase  n C180CoA   n C181CoA (DESAT18), EC 1.14.19.1
   H+ + Nicotinamide adenine dinucleotide phosphate - reduced + O2 + Stearoyl-CoA (n-C18:0CoA) → 2 H2O + Nicotinamide adenine dinucleotide phosphate + Octadecenoyl-CoA (n-C18:1CoA)  (cytosol)
   Genes: WP_091758809.1

3. Fatty acid synthase  n C140 (FAS140), EC 2.3.1.85
   Dodecanoate (n-C12:0) + 3 H+ + Malonyl-CoA + 2 Nicotinamide adenine dinucleotide phosphate - reduced → CO2 + Coenzyme A + H2O + 2 Nicotinamide adenine dinucleotide phosphate + Tetradecanoate (n-C14:0)  (cytosol)
   Genes: WP_091758169.1

4. FAS200
   3 H+ + Malonyl-CoA + 2 Nicotinamide adenine dinucleotide phosphate - reduced + Octadecanoate (n-C18:0) → CO2 + Coenzyme A + H2O + 2 Nicotinamide adenine dinucleotide phosphate + Arachidic acid  (cytosol)

5. PLCD
   H2O + Phosphatidyl 1D myo inositol → 1,2-Diacyl-sn-glycerol (dihexadecanoyl, n-C16:0) + H+ + 1D-myo-Inositol 1-phosphate  (cytosol)
   Genes: WP_091759499.1

6. PLIPA1E160, EC 3.1.1.32
   H2O + Phosphatidylethanolamine (dihexadecanoyl, n-C16:0) → 2-Acyl-sn-glycero-3-phosphoethanolamine (n-C16:0) + H+ + Hexadecanoate (n-C16:0)  (cytosol)

Genes: WP_091758931.1, WP_091758809.1, WP_091758169.1, WP_091759499.1